Pyridoxal 5'-phosphate salvage in Gonium pectorale

Class: Cofactor metabolism. Proteins placed by automatic annotation (unreviewed entries).

Sub-pathway: pyridoxal 5'-phosphate from pyridoxamine 5'-phosphate
Step 1 of 1: NAD(P)H-hydrate epimerase (EC 5.1.99.6). Genes: GPECTOR_78g81 (A0A150G240)
  (6R)-NADPHX = (6S)-NADPHX [RHEA:32227]
  (6R)-NADHX = (6S)-NADHX [RHEA:32215]
